Fatty acid beta-oxidation in Endobacterium cereale

Class: Lipid metabolism. Proteins placed by automatic annotation (unreviewed entries).

Member: 3-hydroxyacyl-CoA dehydrogenase (EC 1.1.1.35). Genes: GAO09_28340 (A0A6A8AFQ7)
  a (3S)-3-hydroxyacyl-CoA + NAD(+) = a 3-oxoacyl-CoA + NADH + H(+) [RHEA:22432]
